External stimuli response > temperature > heat response > monogalactosyldiacylglycerol lipase (HIL1)
Triticum aestivum, MapMan bin assignment (PLAZA 5.0)

Identifier: 26.4.2.2
Parent bin: External stimuli response > temperature > heat response

Genes assigned to this bin (3):
- LOC123046002 (uncharacterized LOC123046002)
- LOC123053875 (uncharacterized LOC123053875)
- LOC123189744 (uncharacterized LOC123189744)
